Coenzyme A biosynthesis in Alitibacter langaaensis DSM 22999

Class: Cofactor biosynthesis. Proteins placed by automatic annotation (unreviewed entries).

Sub-pathway: CoA from (R)-pantothenate
Step 1 of 5: pantothenate kinase (EC 2.7.1.33). Genes: coaA (C8D76_1206, A0A2U0SKD0)
  (R)-pantothenate + ATP = (R)-4'-phosphopantothenate + ADP + H(+) [RHEA:16373]
Step 3 of 5: phosphopantothenoylcysteine decarboxylase (EC 4.1.1.36); phosphopantothenate--cysteine ligase (CTP) (EC 6.3.2.5). Genes: coaBC (C8D76_102126, A0A2U0TCV0)
  N-[(R)-4-phosphopantothenoyl]-L-cysteine + H(+) = (R)-4'-phosphopantetheine + CO2 [RHEA:16793]
  (R)-4'-phosphopantothenate + L-cysteine + CTP = N-[(R)-4-phosphopantothenoyl]-L-cysteine + CMP + diphosphate + H(+) [RHEA:19397]
Step 4 of 5: pantetheine-phosphate adenylyltransferase (EC 2.7.7.3). Genes: coaD (C8D76_10296, A0A2U0TCS2)
  (R)-4'-phosphopantetheine + ATP + H(+) = 3'-dephospho-CoA + diphosphate [RHEA:19801]
Step 5 of 5: dephospho-CoA kinase (EC 2.7.1.24). Genes: coaE (C8D76_10729, A0A2U0T5D1)
  3'-dephospho-CoA + ATP = ADP + CoA + H(+) [RHEA:18245]
